7-cyano-7-deazaguanine biosynthesis in Pseudodesulfovibrio mercurii

Class: Purine metabolism. Proteins placed by automatic annotation (unreviewed entries).

Member: 6-carboxytetrahydropterin synthase (EC 4.1.2.50). Genes: DND132_2761 (F0JJ65)
  7,8-dihydroneopterin 3'-triphosphate + H2O = 6-carboxy-5,6,7,8-tetrahydropterin + triphosphate + acetaldehyde + 2 H(+) [RHEA:27966]
